Coenzyme metabolism > molybdenum cofactor biosynthesis > precursor Z biosynthesis
Brassica napus, MapMan bin assignment (PLAZA 5.0)

Identifier: 7.1.1
Parent bin: Coenzyme metabolism > molybdenum cofactor biosynthesis
Child terms with annotated genes: Coenzyme metabolism > molybdenum cofactor biosynthesis > precursor Z biosynthesis > cyclic pyranopterin monophosphate synthase (CNX2) (2); Coenzyme metabolism > molybdenum cofactor biosynthesis > precursor Z biosynthesis > accessory protein (CNX3) (2)

Coenzyme metabolism > molybdenum cofactor biosynthesis > precursor Z biosynthesis > cyclic pyranopterin monophosphate synthase (CNX2) (2):
A03p17940, C03p21020

Coenzyme metabolism > molybdenum cofactor biosynthesis > precursor Z biosynthesis > accessory protein (CNX3) (2):
A09p69060, C08p53630
